Myo-inositol degradation into D-glucuronate in Pantherophis guttatus

Class: Polyol metabolism. Proteins placed by automatic annotation (unreviewed entries).

Sub-pathway: D-glucuronate from myo-inositol
Step 1 of 1: inositol oxygenase (EC 1.13.99.1). Genes: MIOX (A0A6P9AU82)
  myo-inositol + O2 = D-glucuronate + H2O + H(+) [RHEA:23696]
